Pathway: Two-component system - Oceanicola sp. D3
KEGG pathway ocd02020
Organism: Oceanicola sp. D3 (Prokaryotes > Bacteria > Alphaproteobacteria > Oceanicola)
Projected from a reference pathway through KEGG orthologs, so not all of it need apply to this organism.
Only part of this genome's gene assignments is listed here.
Class: Environmental Information Processing > Signal transduction

Interactions and regulation (reference wiring, genes placed by orthology)
- Key: -> activation, -| inhibition, => induced expression, =| repressed expression, --- binding, -+- dissociation, ..> indirect effect, -/- lost interaction, ... state change.
- Orthophosphate is linked to FHY55_11790 [phoR] (relation type not given)
- FHY55_11790 [phoR] -> phoB (phosphorylation)
- Potassium cation is linked to FHY55_13115 [envZ] (relation type not given)
- FHY55_13115 [envZ] -> FHY55_01050 [ompR] (phosphorylation)
- FHY55_13955 [tctE] -> FHY55_13950 [tctD] (phosphorylation)
- FHY55_13950 [tctD] => FHY55_04850 [tctA]; FHY55_16000 [tctB]
- Nitrogen is linked to FHY55_10765 [glnL] and FHY55_10775 [ntrY] (relation type not given)
- FHY55_10775 [ntrY] -> FHY55_10780 [ntrX] (phosphorylation)
- FHY55_10765 [glnL] -> FHY55_10770 [glnG] (phosphorylation)
- FHY55_10770 [glnG] => glnA group (glnA, FHY55_06855 [glnA], FHY55_12620 [glnA], FHY55_15630 [glnA], FHY55_15640 [glnA])
- Succinate/(S)-Malate/L-Aspartate is linked to FHY55_09115 [dctB]/FHY55_09810 [dctB] (relation type not given)
- FHY55_09115 [dctB]/FHY55_09810 [dctB] -> FHY55_09120 [dctD] (phosphorylation)
- FHY55_18260 [chvG] -> FHY55_18265 [chvI] (phosphorylation)
- the complex of FHY55_11355 [cheA] + FHY55_11320 [mcp] + FHY55_11350 [cheW] -> FHY55_11340 [cheY]/FHY55_11360 [cheY]; cheB/FHY55_05540 [cheBR] (phosphorylation)
- cheB/FHY55_05540 [cheBR] -| FHY55_11320 [mcp] (demethylation)
- FHY55_11345 [cheR]/FHY55_05540 [cheBR] -> FHY55_11320 [mcp] (methylation)
- FHY55_13705 [pleD] is linked to 3',5'-Cyclic diGMP (relation type not given)
- FHY55_01625 [regB] -> FHY55_01635 [regA] (phosphorylation)
- FHY55_01635 [regA] => petA; ccoN; ccoO; ccoP; FHY55_18660 [cydA]; cydB
- FHY55_11695 [two-component system, sensor histidine kinase]/FHY55_19990 [two-component system, sensor histidine kinase] -> FHY55_01395 [hptB] (phosphorylation)

Genes
- ccoN (FHY55_03235): cytochrome-c oxidase, cbb3-type subunit I [K00404; EC 7.1.1.9]
- ccoO (FHY55_03230): cytochrome c oxidase cbb3-type subunit II [K00405]
- ccoP (FHY55_03220): cytochrome c oxidase cbb3-type subunit III [K00406]
- petA (FHY55_00770): ubiquinol-cytochrome c reductase iron-sulfur subunit [K00411; EC 7.1.1.8]
- FHY55_18660: cytochrome ubiquinol oxidase subunit I [K00425; EC 7.1.1.7]
- cydB (FHY55_18665): cytochrome d ubiquinol oxidase subunit II [K00426; EC 7.1.1.7]
- FHY55_11345: chemotaxis protein [K00575; EC 2.1.1.80]
- FHY55_00045: acetyl-CoA C-acyltransferase [K00626; EC 2.3.1.9]
- FHY55_03715: acetyl-CoA C-acetyltransferase [K00626; EC 2.3.1.9]
- FHY55_13885: acetyl-CoA C-acyltransferase [K00626; EC 2.3.1.9]
- FHY55_15375: thiolase family protein [K00626; EC 2.3.1.9]
- FHY55_18100: acetyl-CoA C-acetyltransferase [K00626; EC 2.3.1.9]
- FHY55_18570: acetyl-CoA C-acyltransferase [K00626; EC 2.3.1.9]
- FHY55_03140: [protein-PII] uridylyltransferase [K00990; EC 2.7.7.59]
- FHY55_11065: alkaline phosphatase [K01113; EC 3.1.3.1]
- FHY55_16295: glutaminase [K01425; EC 3.5.1.2]
- FHY55_06855: glutamine synthetase [K01915; EC 6.3.1.2]
- glnA (FHY55_11035): type I glutamate--ammonia ligase [K01915; EC 6.3.1.2]
- FHY55_12620: glutamine synthetase [K01915; EC 6.3.1.2]
- FHY55_15630: glutamine synthetase [K01915; EC 6.3.1.2]
- FHY55_15640: glutamine synthetase [K01915; EC 6.3.1.2]
- FHY55_01975: polysaccharide export protein [K01991]
- FHY55_07615: sugar transporter [K01991]
- FHY55_10440: heme A synthase [K02259; EC 1.17.99.9]
- cpaB (FHY55_06510): pilus assembly protein CpaB [K02279]
- FHY55_06495: type II and III secretion system protein family protein [K02280]
- FHY55_06480: CpaF family protein [K02283; EC 7.4.2.8]
- dnaA (FHY55_18720): chromosomal replication initiator protein [K02313]
- FHY55_18785: flagellin [K02406]
- FHY55_13705: diguanylate cyclase [K02488; EC 2.7.7.65]
- motA (FHY55_03510): chemotaxis protein MotA [K02556]
- FHY55_06515: hypothetical protein [K02651]
- FHY55_11320: PAS domain S-box protein [K03406]
- FHY55_11355: chemotaxis protein CheA [K03407; EC 2.7.13.3]
- FHY55_11350: purine-binding chemotaxis protein CheW [K03408]
- cheB (FHY55_11325): chemotaxis-specific protein-glutamate methyltransferase CheB [K03412; EC 3.1.1.61, 3.5.1.44]
- FHY55_11340: response regulator [K03413]
- FHY55_11360: response regulator [K03413]
- FHY55_15470: Do family serine endopeptidase [K04771; EC 3.4.21.107]
- FHY55_16395: PDZ domain-containing protein [K04771; EC 3.4.21.107]
- uraH (FHY55_06285): hydroxyisourate hydrolase [K07127; EC 3.5.2.17]
- msrP (FHY55_20075): methionine sulfoxide reductase catalytic subunit [K07147; EC 1.8.-.-]
- FHY55_11790: two-component sensor histidine kinase [K07636; EC 2.7.13.3]
- FHY55_13115: HAMP domain-containing protein [K07638; EC 2.7.13.3]
- FHY55_13955: sensor histidine kinase [K07649; EC 2.7.13.3]
- phoB (FHY55_11755): phosphate regulon transcriptional regulatory protein PhoB [K07657]
- FHY55_01050: response regulator [K07659]
- FHY55_12725: response regulator transcription factor [K07684]
- FHY55_16640: response regulator transcription factor [K07684]
- FHY55_10765: PAS domain-containing sensor histidine kinase [K07708; EC 2.7.13.3]
- FHY55_10770: response regulator [K07712]
- FHY55_13950: response regulator transcription factor [K07774]
- FHY55_04850: tricarboxylic transporter [K07793]
- FHY55_16000: tripartite tricarboxylate transporter TctB family protein [K07794]
- FHY55_09115: sensor histidine kinase [K10125; EC 2.7.13.3]
- FHY55_09810: sensor histidine kinase [K10125; EC 2.7.13.3]
- FHY55_09120: sigma-54-dependent Fis family transcriptional regulator [K10126]
- FHY55_09400: fatty acid desaturase [K10255; EC 1.14.19.23, 1.14.19.45]
- FHY55_08015: ABC transporter substrate-binding protein [K11688]
- FHY55_15970: hypothetical protein [K11688]
- FHY55_16910: TRAP transporter small permease subunit [K11689]
- FHY55_02580: N-acyl-L-homoserine lactone synthetase [K13061; EC 2.3.1.184]
- FHY55_12695: N-acyl-L-homoserine lactone synthetase [K13061; EC 2.3.1.184]
- FHY55_10705: response regulator transcription factor [K13584]
- FHY55_09840: response regulator [K13587; EC 2.7.13.3]
- FHY55_17820: hypothetical protein [K13587; EC 2.7.13.3]
- FHY55_10775: PAS domain-containing sensor histidine kinase [K13598; EC 2.7.13.3]
- FHY55_10780: sigma-54-dependent Fis family transcriptional regulator [K13599]
- FHY55_05540: PAS domain S-box protein [K13924; EC 2.1.1.80, 3.1.1.61]
- FHY55_09765: DUF2156 domain-containing protein [K14205; EC 2.3.2.3]
- FHY55_18260: HAMP domain-containing protein [K14980; EC 2.7.13.3]
- FHY55_18265: response regulator transcription factor [K14981]
- FHY55_01625: ActS/PrrB/RegB family redox-sensitive histidine kinase [K15011; EC 2.7.13.3]
- FHY55_01635: ActR/PrrA/RegA family redox response regulator transcription factor [K15012]
- msrQ (FHY55_20070): methionine sulfoxide reductase heme-binding subunit [K17247]
- FHY55_17030: vancomycin resistance protein [K18346]
- FHY55_11695: response regulator [K20975; EC 2.7.13.3]
- FHY55_19990: response regulator [K20975; EC 2.7.13.3]
- FHY55_01395: Hpt domain-containing protein [K20976]
- FHY55_07335: low molecular weight phosphotyrosine protein phosphatase [K25307; EC 3.1.3.48]
